Nicotinate and nicotinamide metabolism - Pantoea agglomerans C410P1
KEGG pathway pagc00760
Organism: Pantoea agglomerans C410P1 (Prokaryotes > Bacteria > Enterobacteria > Pantoea)
Derived from the reference map by orthology, which does not show that the pathway is active here.
Class: Metabolism > Metabolism of cofactors and vitamins

[NAD biosynthesis, aspartate => quinolinate => NAD (module M00115, complete in this genome)]
(1) L-Aspartate => Iminoaspartate. L-Aspartate + Oxygen <=> Iminoaspartate + Hydrogen peroxide (R00481, EC 1.4.3.16). Catalysed by L-aspartate oxidase: BEE12_02250.
(2) Iminoaspartate => Quinolinate. Quinolinate + 2 H2O + Orthophosphate <=> Iminoaspartate + Glycerone phosphate (R04292, EC 2.5.1.72). Catalysed by quinolinate synthase: BEE12_12630.
(3) Quinolinate => Nicotinate D-ribonucleotide. Nicotinate D-ribonucleotide + Diphosphate + CO2 <=> Quinolinate + 5-Phospho-alpha-D-ribose 1-diphosphate (R03348, EC 2.4.2.19). Catalysed by nicotinate-nucleotide pyrophosphorylase (carboxylating): BEE12_10420.
(4) Nicotinate D-ribonucleotide <=> Deamino-NAD+. ATP + Nicotinate D-ribonucleotide <=> Diphosphate + Deamino-NAD+ (R03005, EC 2.7.7.1, 2.7.7.18). Catalysed by nicotinate-nucleotide adenylyltransferase: BEE12_12265; HTH-type transcriptional regulator, transcriptional repressor of NAD biosynthesis genes: BEE12_09930.
(5) Deamino-NAD+ => NAD+. ATP + Deamino-NAD+ + Ammonia <=> AMP + Diphosphate + NAD+ (R00189, EC 6.3.1.5). Catalysed by NAD+ synthase: BEE12_15275.

[Further reactions]
Succinate semialdehyde => Succinate. Succinate semialdehyde + NAD+ + H2O <=> Succinate + NADH + H+ (R00713, EC 1.2.1.16, 1.2.1.24). Catalysed by succinate-semialdehyde dehydrogenase / glutarate-semialdehyde dehydrogenase: gabD (BEE12_00095), BEE12_13745; succinate-semialdehyde dehydrogenase: BEE12_21510.
Succinate semialdehyde => Succinate. Succinate semialdehyde + NADP+ + H2O <=> Succinate + NADPH + H+ (R00714, EC 1.2.1.16, 1.2.1.79). Catalysed by succinate-semialdehyde dehydrogenase / glutarate-semialdehyde dehydrogenase: gabD, BEE12_13745; succinate-semialdehyde dehydrogenase: BEE12_21510.
Nicotinate D-ribonucleotide <=> Nicotinate. Nicotinate D-ribonucleotide + Diphosphate + ADP + Orthophosphate <=> Nicotinate + 5-Phospho-alpha-D-ribose 1-diphosphate + ATP + H2O + H+ (R01724, EC 6.3.4.21). Catalysed by nicotinate phosphoribosyltransferase: BEE12_13560.
Nicotinate D-ribonucleotide => Nicotinate D-ribonucleoside. Nicotinate D-ribonucleotide + H2O <=> Nicotinate D-ribonucleoside + Orthophosphate (R03346, EC 3.1.3.5). Catalysed by 5'-nucleotidase: BEE12_12380; 5'/3'-nucleotidase: BEE12_02770; 5'-nucleotidase / UDP-sugar diphosphatase: ushA (BEE12_11800).
Nicotinate D-ribonucleoside <=> Nicotinate. Nicotinate D-ribonucleoside + Orthophosphate <=> Nicotinate + alpha-D-Ribose 1-phosphate + H+ (R02295, EC 2.4.2.1). Catalysed by purine-nucleoside phosphorylase: BEE12_03585.
Deamino-NAD+ => Nicotinate D-ribonucleotide. Deamino-NAD+ + H2O <=> AMP + Nicotinate D-ribonucleotide (R03004, EC 3.6.1.22, 3.6.1.9). Catalysed by NAD+ diphosphatase: nudC (BEE12_07890); nucleoside triphosphate diphosphatase: BEE12_02865.
Nicotinamide => Nicotinate. Nicotinamide + H2O <=> Nicotinate + Ammonia (R01268, EC 3.5.1.19). Catalysed by nicotinamidase/pyrazinamidase: BEE12_17685.
NAD+ => Nicotinamide D-ribonucleotide. NAD+ + H2O <=> AMP + Nicotinamide D-ribonucleotide (R00103, EC 3.6.1.22, 3.6.1.9). Catalysed by NAD+ diphosphatase: nudC; nucleoside triphosphate diphosphatase: BEE12_02865.
Nicotinamide D-ribonucleotide <=> NAD+. ATP + Nicotinamide D-ribonucleotide <=> Diphosphate + NAD+ (R00137, EC 2.7.7.1, 2.7.7.18). Catalysed by nicotinate-nucleotide adenylyltransferase: BEE12_12265; HTH-type transcriptional regulator, transcriptional repressor of NAD biosynthesis genes: BEE12_09930.
NAD+ => NADP+. ATP + NAD+ <=> ADP + NADP+ (R00104, EC 2.7.1.23). Catalysed by NAD+ kinase: BEE12_02280.
NAD+ <=> NADP+. NADPH + NAD+ <=> NADP+ + NADH (R00112, EC 1.6.1.1). Catalysed by NAD(P) transhydrogenase: BEE12_06100.
NAD+ => Nicotinamide. NAD+ + Histone N6-acetyl-L-lysine + H2O <=> Nicotinamide + Histone-L-lysine + O-Acetyl-ADP-ribose + H+ (R10633, EC 2.3.1.286). Catalysed by NAD-dependent protein deacetylase/lipoamidase: BEE12_14385.
NAD+ => Nicotinamide. NAD+ + Protein N6-acetyl-L-lysine + H2O <=> Nicotinamide + Protein lysine + O-Acetyl-ADP-ribose + H+ (R10634, EC 2.3.1.286). Catalysed by NAD-dependent protein deacetylase/lipoamidase: BEE12_14385.
NAD+ <=> NADP+. NADPH + NAD+ + H+ <=> NADP+ + NADH + H+ (R13176, EC 7.1.1.1). Catalysed by proton-translocating NAD(P)+ transhydrogenase subunit alpha: BEE12_17085; proton-translocating NAD(P)+ transhydrogenase subunit beta: BEE12_17080.
Nicotinamide D-ribonucleotide => Nicotinamide-beta-riboside. Nicotinamide D-ribonucleotide + H2O <=> Nicotinamide-beta-riboside + Orthophosphate (R02323, EC 3.1.3.5). Catalysed by 5'-nucleotidase: BEE12_12380; 5'/3'-nucleotidase: BEE12_02770; 5'-nucleotidase / UDP-sugar diphosphatase: ushA.
Nicotinamide-beta-riboside <=> Nicotinamide. Nicotinamide-beta-riboside + Orthophosphate <=> Nicotinamide + alpha-D-Ribose 1-phosphate (R02294, EC 2.4.2.1). Catalysed by purine-nucleoside phosphorylase: BEE12_03585.
Nicotinamide-beta-riboside => Nicotinamide D-ribonucleotide. ATP + Nicotinamide-beta-riboside <=> ADP + Nicotinamide D-ribonucleotide (R02324, EC 2.7.1.22). Catalysed by HTH-type transcriptional regulator, transcriptional repressor of NAD biosynthesis genes: BEE12_09930.

[Modules complete in this genome]
NAD biosynthesis, aspartate => quinolinate => NAD (M00115)
